LDL clearance

Organism: Dictyostelium discoideum
Source: Reactome R-DDI-8964038; GO: low-density lipoprotein particle clearance (GO:0034383)

Inferred computationally, by protein orthology, from the curated human pathway; names of forms and residue numbers follow that pathway's proteins.

Part of: Plasma lipoprotein clearance

PMID: 2088165

Steps, following the curated links (steps without a link are placed after those that make their inputs):

Reaction 1: NPC2 transfers CHOL to NPC1
Inputs: NPC2:CHOL [lysosomal lumen] + NPC1 (DDB_G0276657) [lysosomal membrane]
Outputs: NPC1:CHOL [lysosomal membrane] + Homologues of NPC2 [lysosomal lumen]
Where:
  NPC2:CHOL = complex of CHOL, Homologues of NPC2
  CHOL = cholesterol
  Homologues of NPC2 = any of NPC2 (DDB_G0287185), NPC2 (DDB_G0285639), NPC2 (DDB_G0282179), NPC2 (DDB_G0282177), NPC2 (DDB_G0282109), NPC2 (DDB_G0282107), NPC2 (DDB_G0281675), NPC2 (DDB_G0278295), NPC2 (DDB_G0270454), ctnC
  NPC1:CHOL = complex of CHOL, NPC1 (DDB_G0276657)
PMID: 25699256, 18772377, 19563754
Followed by: step 3, step 2

Reaction 2: NPC2 binds CHOL
Inputs: CHOL + Homologues of NPC2
Outputs: NPC2:CHOL
Compartment: lysosomal lumen
PMID: 17018531, 25699256
Followed by: step 1

Reaction 3: CHOL translocates from lysosome membrane to ER membrane
Inputs: NPC1:CHOL [lysosomal membrane]
Outputs: CHOL [endoplasmic reticulum membrane] + NPC1 (DDB_G0276657) [lysosomal membrane]
PMID: 25699256, 18772377
Followed by: step 4

Reaction 4: SOAT1,2 transfer acyl group to CHOL forming CHEST
Inputs: acyl-CoA [cytosol] + CHOL [endoplasmic reticulum membrane]
Outputs: CHEST [endoplasmic reticulum membrane] + CoA-SH [cytosol]
Enzyme or catalyst: SOAT1,2 [endoplasmic reticulum membrane], cholesterol O-acyltransferase activity (EC 2.3.1.26)
Where:
  CHEST = cholesteryl ester
  CoA-SH = coenzyme A(4-)
  SOAT1,2 = any of SOAT1 (DDB_G0276523), SOAT2 (DDB_G0276523)
PMID: 8049197, 19141679, 9756920, 8407899, 11584272, 10438503, 26474739

Reaction 5: CES3 hydrolyses CHEST to CHOL and LCFA(-)
Inputs: H2O [cytosol] + CHEST [lipid droplet]
Outputs: CHOL [transport vesicle membrane] + LCFA(-) [cytosol]
Enzyme or catalyst: Homologues of CES3 [cytosol], carboxylic ester hydrolase activity (EC 3.1.1.1)
Where:
  LCFA(-) = long-chain fatty acid anion
  Homologues of CES3 = any of D2(27-571), cryS(27-571), CES3 (DDB_G0291344), CES3 (DDB_G0285555), CES3 (DDB_G0279717), CES3 (DDB_G0276969)
PMID: 22700792, 20422440

Reaction 6: NCEH1 hydrolyzes cholesterol esters
Inputs: H2O [cytosol] + CHEST [lipid droplet]
Outputs: CHOL [transport vesicle membrane] + LCFA(-) [cytosol]
Enzyme or catalyst: NCEH1 (DDB_G0283819) [endoplasmic reticulum membrane], sterol ester esterase activity (EC 3.1.1.13)
PMID: 18782767, 19592704, 20947831, 24868095

Reaction 7: PCSK9:LDLR:Clathrin-coated vesicle transport from plasma membrane to endolysosome
Inputs: PCSK9:LDLR:Clathrin:AP2 [plasma membrane]
Outputs: PCSK9:LDLR:Clathrin:AP2 [endolysosome membrane]
Where:
  PCSK9:LDLR:Clathrin:AP2 = complex of PCSK9:LDLR, Clathrin:AP-2 complex
  PCSK9:LDLR = complex of Ghost homologue of PCSK9, Ghost homologue of LDLR
  Clathrin:AP-2 complex = complex of Clathrin, AP-2 complex
  Clathrin = complex of 3 chcA, 3 clc
  AP-2 complex = complex of ap2a1-2 (ap2a1-1)(1-977), ap1b1, AP2S1, apm2(1-435)
PMID: 22764087
Followed by: step 8

Reaction 8: Degradation of PCSK9:LDLR:Clathrin-coated vesicle
Inputs: PCSK9:LDLR:Clathrin:AP2 [endolysosome membrane]
Outputs: Clathrin:AP2 complex [clathrin-coated endocytic vesicle membrane]
Where:
  Clathrin:AP2 complex = complex of Clathrin, Adaptor protein 2 complex
  Adaptor protein 2 complex = complex of AP2S1, apm2(1-435), ap1b1, ap2a1-2 (ap2a1-1)(1-977)
PMID: 22764087

Members (25): D2, DDB_G0270454, DDB_G0276523, DDB_G0276657, DDB_G0276969, DDB_G0278295, DDB_G0279717, DDB_G0281675, DDB_G0282107, DDB_G0282109, DDB_G0282177, DDB_G0282179, DDB_G0283819, DDB_G0285555, DDB_G0285639, DDB_G0287185, DDB_G0291344, ap1b1, ap2a1-1, ap2s1, apm2, chcA, clc, cryS, ctnC